Carubv10009808m.g targets
Capsella rubella, PlantRegMap

Method: promoter scan with the factor's binding motif, no further support

Genes with the motif in their promoter (285):
Carubv10020469m.g, Carubv10004722m.g, Carubv10018217m.g, Carubv10020429m.g, Carubv10010125m.g, Carubv10015029m.g, Carubv10015365m.g, Carubv10023990m.g, Carubv10008947m.g, Carubv10021996m.g, Carubv10012338m.g, Carubv10013937m.g, Carubv10004209m.g, Carubv10023834m.g, Carubv10000149m.g, Carubv10007675m.g, Carubv10019296m.g, Carubv10016680m.g, Carubv10026084m.g, Carubv10007380m.g, Carubv10003016m.g, Carubv10027868m.g, Carubv10023234m.g, Carubv10002388m.g, Carubv10009313m.g,
Carubv10014234m.g, Carubv10023826m.g, Carubv10027963m.g, Carubv10006970m.g, Carubv10028119m.g, Carubv10007095m.g, Carubv10017985m.g, Carubv10024005m.g, Carubv10005224m.g, Carubv10013492m.g, Carubv10026109m.g, Carubv10000553m.g, Carubv10019007m.g, Carubv10011109m.g, Carubv10022981m.g, Carubv10021849m.g, Carubv10014784m.g, Carubv10002669m.g, Carubv10022728m.g, Carubv10010303m.g, Carubv10027439m.g, Carubv10026846m.g, Carubv10017141m.g, Carubv10012787m.g, Carubv10025269m.g,
Carubv10022049m.g, Carubv10015757m.g, Carubv10011944m.g, Carubv10012076m.g, Carubv10026878m.g, Carubv10017836m.g, Carubv10000104m.g, Carubv10018944m.g, Carubv10012786m.g, Carubv10027638m.g, Carubv10015104m.g, Carubv10012872m.g, Carubv10000054m.g, Carubv10023244m.g, Carubv10025157m.g, Carubv10010593m.g, Carubv10005914m.g, Carubv10005365m.g, Carubv10010287m.g, Carubv10009741m.g, Carubv10001595m.g, Carubv10016514m.g, Carubv10028284m.g, Carubv10023395m.g, Carubv10024999m.g,
Carubv10014837m.g, Carubv10019419m.g, Carubv10016074m.g, Carubv10004088m.g, Carubv10012978m.g, Carubv10024612m.g, Carubv10007518m.g, Carubv10003631m.g, Carubv10006918m.g, Carubv10026449m.g, Carubv10015712m.g, Carubv10026712m.g, Carubv10015944m.g, Carubv10014191m.g, Carubv10005004m.g, Carubv10004587m.g, Carubv10003846m.g, Carubv10002901m.g, Carubv10021534m.g, Carubv10009754m.g, Carubv10027201m.g, Carubv10007094m.g, Carubv10003482m.g, Carubv10016484m.g, Carubv10010104m.g,
Carubv10008332m.g, Carubv10020744m.g, Carubv10021145m.g, Carubv10024875m.g, Carubv10018388m.g, Carubv10005668m.g, Carubv10002059m.g, Carubv10014914m.g, Carubv10016113m.g, Carubv10025686m.g, Carubv10011765m.g, Carubv10019714m.g, Carubv10007457m.g, Carubv10006830m.g, Carubv10000731m.g, Carubv10019172m.g, Carubv10021733m.g, Carubv10006922m.g, Carubv10028518m.g, Carubv10025158m.g, Carubv10025364m.g, Carubv10018101m.g, Carubv10021410m.g, Carubv10027945m.g, Carubv10023343m.g,
Carubv10000176m.g, Carubv10018987m.g, Carubv10002400m.g, Carubv10005988m.g, Carubv10023167m.g, Carubv10021749m.g, Carubv10023413m.g, Carubv10024367m.g, Carubv10026727m.g, Carubv10026729m.g, Carubv10007744m.g, Carubv10020309m.g, Carubv10025097m.g, Carubv10024302m.g, Carubv10016653m.g, Carubv10006809m.g, Carubv10020971m.g, Carubv10024489m.g, Carubv10013332m.g, Carubv10005873m.g, Carubv10018156m.g, Carubv10019760m.g, Carubv10022855m.g, Carubv10027416m.g, Carubv10005182m.g,
Carubv10006757m.g, Carubv10018791m.g, Carubv10014742m.g, Carubv10005709m.g, Carubv10025418m.g, Carubv10006002m.g, Carubv10002013m.g, Carubv10027912m.g, Carubv10018886m.g, Carubv10011007m.g, Carubv10011500m.g, Carubv10001405m.g, Carubv10012833m.g, Carubv10026953m.g, Carubv10003785m.g, Carubv10002070m.g, Carubv10015629m.g, Carubv10025352m.g, Carubv10024279m.g, Carubv10022016m.g, Carubv10028567m.g, Carubv10013267m.g, Carubv10018793m.g, Carubv10003595m.g, Carubv10002560m.g,
Carubv10013642m.g, Carubv10016625m.g, Carubv10007194m.g, Carubv10016786m.g, Carubv10016833m.g, Carubv10020959m.g, Carubv10020252m.g, Carubv10026894m.g, Carubv10014108m.g, Carubv10023114m.g, Carubv10028194m.g, Carubv10004212m.g, Carubv10012446m.g, Carubv10022462m.g, Carubv10011554m.g, Carubv10028097m.g, Carubv10000388m.g, Carubv10012221m.g, Carubv10023195m.g, Carubv10007874m.g, Carubv10003250m.g, Carubv10024936m.g, Carubv10002098m.g, Carubv10012784m.g, Carubv10027796m.g,
Carubv10008755m.g, Carubv10017572m.g, Carubv10018721m.g, Carubv10019901m.g, Carubv10003068m.g, Carubv10006546m.g, Carubv10025861m.g, Carubv10007657m.g, Carubv10022354m.g, Carubv10025681m.g, Carubv10012855m.g, Carubv10004046m.g, Carubv10017068m.g, Carubv10018604m.g, Carubv10016683m.g, Carubv10007682m.g, Carubv10017453m.g, Carubv10006927m.g, Carubv10025637m.g, Carubv10019434m.g, Carubv10007616m.g, Carubv10021492m.g, Carubv10024571m.g, Carubv10003258m.g, Carubv10000727m.g,
Carubv10019015m.g, Carubv10022448m.g, Carubv10026740m.g, Carubv10007876m.g, Carubv10010089m.g, Carubv10027995m.g, Carubv10023152m.g, Carubv10026336m.g, Carubv10001337m.g, Carubv10012916m.g, Carubv10019759m.g, Carubv10027076m.g, Carubv10006008m.g, Carubv10019583m.g, Carubv10016789m.g, Carubv10008887m.g, Carubv10018218m.g, Carubv10017564m.g, Carubv10005383m.g, Carubv10014469m.g, Carubv10027571m.g, Carubv10006497m.g, Carubv10028001m.g, Carubv10008780m.g, Carubv10006293m.g,
Carubv10022888m.g, Carubv10018308m.g, Carubv10009598m.g, Carubv10026321m.g, Carubv10002284m.g, Carubv10000391m.g, Carubv10004647m.g, Carubv10012505m.g, Carubv10022268m.g, Carubv10018514m.g, Carubv10000558m.g, Carubv10000281m.g, Carubv10015301m.g, Carubv10002959m.g, Carubv10021803m.g, Carubv10015502m.g, Carubv10021830m.g, Carubv10021438m.g, Carubv10023863m.g, Carubv10024695m.g, Carubv10022299m.g, Carubv10024694m.g, Carubv10027629m.g, Carubv10024106m.g, Carubv10024216m.g,
Carubv10003823m.g, Carubv10001039m.g, Carubv10010264m.g, Carubv10009648m.g, Carubv10002510m.g, Carubv10011561m.g, Carubv10011747m.g, Carubv10017779m.g, Carubv10007875m.g, Carubv10025619m.g
